Organism: Citrus sinensis. PlantSEED functional roles with their genes and reactions; genes were assigned by protein similarity to curated Arabidopsis enzymes.

Cytochrome c oxidase subunit 5b
  genes: orange1.1g031107m
  O2 [inside] + 4 H+ [inside] + 4 Cytochrome c2+ [inside] <=> 2 H2O [inside] + 4 H+ [outside] + 4 Cytochrome c3+ [inside]
Cytochrome c oxidase subunit 6a
  genes: orange1.1g034187m
  O2 [inside] + 4 H+ [inside] + 4 Cytochrome c2+ [inside] <=> 2 H2O [inside] + 4 H+ [outside] + 4 Cytochrome c3+ [inside]
Cytochrome c oxidase subunit 6b
  genes: orange1.1g029538m
  O2 [inside] + 4 H+ [inside] + 4 Cytochrome c2+ [inside] <=> 2 H2O [inside] + 4 H+ [outside] + 4 Cytochrome c3+ [inside]

PlantSEED subsystem: Respiratory complex IV (terminal cytochrome c oxidase).
Class: Energy